Organism: Magnolia biondii
Source: MapMan bin assignment (PLAZA 5.0)

Genes assigned to this bin (2):
- MBI01_g18223_MAGBIO
- MBI06_g30998_MAGBIO

MapMan bin: Cell cycle organisation > cell cycle control > cyclin-dependent regulation > cyclin activities > cyclin (CYCA)
Identifier: 13.1.1.1.1
Parent bin: Cell cycle organisation > cell cycle control > cyclin-dependent regulation > cyclin activities
